A KEGG organism pathway
Organism: Maribacter sp. HTCC2170 (Prokaryotes > Bacteria > Bacteroidota > Maribacter)
Derived from the reference map by orthology, which does not show that the pathway is active here.

Reaction sequence 1
Step 1: Phosphoenolpyruvate + CO2 => Oxaloacetate. Orthophosphate + Oxaloacetate <=> H2O + Phosphoenolpyruvate + CO2 (R00345, EC 4.1.1.31). Catalysed by phosphoenolpyruvate carboxylase: FB2170_16331.
Step 2: Oxaloacetate => (S)-Malate. (S)-Malate + NAD+ <=> Oxaloacetate + NADH + H+ (R00342, EC 1.1.1.37). Catalysed by malate dehydrogenase: FB2170_01791.

Reaction sequence 2
Step 1: (S)-Malate <=> Pyruvate + CO2. (S)-Malate + NADP+ <=> Pyruvate + CO2 + NADPH + H+ (R00216, EC 1.1.1.40). Catalysed by malate dehydrogenase (oxaloacetate-decarboxylating)(NADP+): FB2170_03030.
Step 2: Pyruvate => Phosphoenolpyruvate. ATP + Pyruvate + Orthophosphate <=> AMP + Phosphoenolpyruvate + Diphosphate (R00206, EC 2.7.9.1). Catalysed by pyruvate, orthophosphate dikinase: FB2170_10126.

Reaction sequence 3 (genes listed for only part of it)
Step 1: CO2 + D-Ribulose 1,5-bisphosphate => 3-Phospho-D-glycerate. Reaction R00024. No gene is listed for this step.
Step 2: 3-Phospho-D-glycerate => 3-Phospho-D-glyceroyl phosphate. ATP + 3-Phospho-D-glycerate <=> ADP + 3-Phospho-D-glyceroyl phosphate (R01512, EC 2.7.2.3). Catalysed by phosphoglycerate kinase: FB2170_05870.
Step 3: 3-Phospho-D-glyceroyl phosphate => D-Glyceraldehyde 3-phosphate. D-Glyceraldehyde 3-phosphate + Orthophosphate + NAD+ <=> 3-Phospho-D-glyceroyl phosphate + NADH + H+ (R01061, EC 1.2.1.12). Catalysed by glyceraldehyde 3-phosphate dehydrogenase (phosphorylating): FB2170_00180, FB2170_09871, FB2170_13518, FB2170_16516.
Step 4: D-Glyceraldehyde 3-phosphate <=> Glycerone phosphate (R01015, EC 5.3.1.1). Catalysed by triosephosphate isomerase (TIM): FB2170_01632.
Step 5: D-Glyceraldehyde 3-phosphate + Glycerone phosphate => D-Fructose 1,6-bisphosphate. D-Fructose 1,6-bisphosphate <=> Glycerone phosphate + D-Glyceraldehyde 3-phosphate (R01068, EC 4.1.2.13). Catalysed by fructose-bisphosphate aldolase, class II: FB2170_16791.
Step 6: D-Fructose 1,6-bisphosphate => D-Fructose 6-phosphate. D-Fructose 1,6-bisphosphate + H2O <=> D-Fructose 6-phosphate + Orthophosphate (R00762, EC 3.1.3.11). Catalysed by fructose-1,6-bisphosphatase I: FB2170_04280.
Step 7: D-Fructose 6-phosphate + D-Glyceraldehyde 3-phosphate <=> D-Erythrose 4-phosphate + D-Xylulose 5-phosphate (R01067, EC 2.2.1.1). Catalysed by transketolase: FB2170_14593.
Step 8: D-Erythrose 4-phosphate + Glycerone phosphate => Sedoheptulose 1,7-bisphosphate. Sedoheptulose 1,7-bisphosphate <=> Glycerone phosphate + D-Erythrose 4-phosphate (R01829, EC 4.1.2.13). Catalysed by fructose-bisphosphate aldolase, class II: FB2170_16791.
Step 9: From the product of step 7: D-Erythrose 4-phosphate + D-Fructose 6-phosphate => Sedoheptulose 7-phosphate + D-Glyceraldehyde 3-phosphate. Sedoheptulose 7-phosphate + D-Glyceraldehyde 3-phosphate <=> D-Erythrose 4-phosphate + D-Fructose 6-phosphate (R08575, EC 2.2.1.2). Catalysed by transaldolase: FB2170_13181.
Step 10: From the product of step 8: Sedoheptulose 1,7-bisphosphate => Sedoheptulose 7-phosphate. Reaction R01845. No gene is listed for this step.
Step 11: Sedoheptulose 7-phosphate + D-Glyceraldehyde 3-phosphate <=> D-Ribose 5-phosphate + D-Xylulose 5-phosphate (R01641, EC 2.2.1.1). Catalysed by transketolase: FB2170_14593.
Step 12: D-Ribose 5-phosphate <=> D-Ribulose 5-phosphate (R01056, EC 5.3.1.6). Catalysed by ribose 5-phosphate isomerase B: FB2170_05975.
Step 13: From the product of step 11: D-Xylulose 5-phosphate => D-Ribulose 5-phosphate. D-Ribulose 5-phosphate <=> D-Xylulose 5-phosphate (R01529, EC 5.1.3.1). Catalysed by ribulose-phosphate 3-epimerase: FB2170_16851.
Step 14: D-Ribulose 5-phosphate => D-Ribulose 1,5-bisphosphate. Reaction R01523. No gene is listed for this step.

Further reactions
  Oxaloacetate => Phosphoenolpyruvate. ATP + Oxaloacetate <=> ADP + Phosphoenolpyruvate + CO2 (R00341, EC 4.1.1.49). Catalysed by phosphoenolpyruvate carboxykinase (ATP): FB2170_03045, FB2170_07734.

Compounds on the reference map, across all species
H2O; CO2; Pyruvate; Oxaloacetate; L-Alanine; L-Aspartate; Phosphoenolpyruvate; D-Fructose 6-phosphate; Glycerone phosphate; D-Ribose 5-phosphate; D-Glyceraldehyde 3-phosphate; (S)-Malate; 3-Phospho-D-glycerate; D-Ribulose 5-phosphate; D-Xylulose 5-phosphate; 3-Phospho-D-glyceroyl phosphate; D-Erythrose 4-phosphate; D-Fructose 1,6-bisphosphate; Sedoheptulose 1,7-bisphosphate; D-Ribulose 1,5-bisphosphate; Sedoheptulose 7-phosphate

The pathway described above: Carbon fixation in photosynthetic organisms - Maribacter sp. HTCC2170
KEGG pathway fbc00710
Class: Metabolism > Energy metabolism

Modules complete in this genome
  CAM (Crassulacean acid metabolism), dark (M00168)
  CAM (Crassulacean acid metabolism), light (M00169)

Related pathways
  Glycolysis / Gluconeogenesis; Phenylalanine, tyrosine and tryptophan biosynthesis; Glyoxylate and dicarboxylate metabolism; Other carbon fixation pathways
